Propanoate metabolism - Burkholderia aenigmatica
KEGG pathway baen00640
Organism: Burkholderia aenigmatica (Prokaryotes > Bacteria > Betaproteobacteria > Burkholderia)
The steps and any description are KEGG's general ones. This genome's genes are matched to them by orthology.
Class: Metabolism > Carbohydrate metabolism

## Methylcitrate cycle (module M00982, complete in this genome)
(1) Oxaloacetate + Propanoyl-CoA <=> 2-Methylcitrate. 2-Methylcitrate + CoA <=> Propanoyl-CoA + Oxaloacetate + H2O (R00931, EC 2.3.3.5). Catalysed by 2-methylcitrate synthase: prpC (L3V59_28520).
(2) 2-Methylcitrate => 2-Methyl-trans-aconitate. 2-Methylcitrate <=> 2-Methyl-trans-aconitate + H2O (R11263, EC 4.2.1.117). Catalysed by 2-methylcitrate dehydratase (2-methyl-trans-aconitate forming): acnD (L3V59_28515).
(3) 2-Methyl-trans-aconitate <=> (Z)-But-2-ene-1,2,3-tricarboxylate (R11264, EC 5.3.3.-). Catalysed by 2-methylaconitate isomerase: prpF (L3V59_28510).
Alternative to steps 2-3: 2-Methylcitrate => (Z)-But-2-ene-1,2,3-tricarboxylate. 2-Methylcitrate <=> (Z)-But-2-ene-1,2,3-tricarboxylate + H2O (R04424, EC 4.2.1.79). Catalysed by 2-methylcitrate dehydratase: L3V59_34610, L3V59_20295.
(4) (Z)-But-2-ene-1,2,3-tricarboxylate <=> (2S,3R)-3-Hydroxybutane-1,2,3-tricarboxylate. (2S,3R)-3-Hydroxybutane-1,2,3-tricarboxylate <=> (Z)-But-2-ene-1,2,3-tricarboxylate + H2O (R04425, EC 4.2.1.99). Catalysed by aconitate hydratase 2 / 2-methylisocitrate dehydratase: acnB (L3V59_23415).
(5) (2S,3R)-3-Hydroxybutane-1,2,3-tricarboxylate <=> Succinate. (2S,3R)-3-Hydroxybutane-1,2,3-tricarboxylate <=> Pyruvate + Succinate (R00409, EC 4.1.3.30). Catalysed by methylisocitrate lyase: prpB (L3V59_28525).
(6) Succinate => Fumarate. Quinone + Succinate <=> Hydroquinone + Fumarate (R02164, EC 1.3.5.1). Catalysed by succinate dehydrogenase flavoprotein subunit: sdhA (L3V59_34645); succinate dehydrogenase iron-sulfur subunit: L3V59_34650, L3V59_43945; succinate dehydrogenase cytochrome b subunit: sdhC (L3V59_34635); succinate dehydrogenase membrane anchor subunit: sdhD (L3V59_34640).
(7) Fumarate => (S)-Malate. (S)-Malate <=> Fumarate + H2O (R01082, EC 4.2.1.2). Catalysed by fumarate hydratase, class I: L3V59_12620; fumarate hydratase, class II: fumC (L3V59_05420).
(8) (S)-Malate => Oxaloacetate. (S)-Malate + NAD+ <=> Oxaloacetate + NADH + H+ (R00342, EC 1.1.1.37). Catalysed by malate dehydrogenase: L3V59_34625. Alternatively: (S)-Malate + Quinone <=> Oxaloacetate + Hydroquinone (R00361, EC 1.1.5.4). Catalysed by malate dehydrogenase (quinone): mqo (L3V59_30450).

## Further reactions
Propenoyl-CoA <=> 3-Hydroxypropionyl-CoA. 3-Hydroxypropionyl-CoA <=> Propenoyl-CoA + H2O (R03045, EC 4.2.1.17). Catalysed by enoyl-CoA hydratase: L3V59_02510.
3-Oxopropanoate => Acetyl-CoA. 3-Oxopropanoate + CoA + NAD+ <=> Acetyl-CoA + CO2 + NADH + H+ (R00705, EC 1.2.1.18, 1.2.1.27). Catalysed by malonate-semialdehyde dehydrogenase (acetylating) / methylmalonate-semialdehyde dehydrogenase: L3V59_07810, L3V59_18530, L3V59_20425, L3V59_25320.
3-Oxopropanoate => Acetyl-CoA. 3-Oxopropanoate + CoA + NADP+ <=> Acetyl-CoA + CO2 + NADPH + H+ (R00706, EC 1.2.1.18). Catalysed by malonate-semialdehyde dehydrogenase (acetylating) / methylmalonate-semialdehyde dehydrogenase: L3V59_07810, L3V59_18530, L3V59_20425, L3V59_25320.
Propanoyl-CoA <=> Propionyladenylate. Propionyladenylate + CoA <=> AMP + Propanoyl-CoA (R00926, EC 6.2.1.1). Catalysed by acetyl-CoA synthetase: L3V59_37810, L3V59_38060, L3V59_07060, acs (L3V59_12605), L3V59_25325, acs (L3V59_26540).
Propionyladenylate <=> Propanoate. ATP + Propanoate <=> Diphosphate + Propionyladenylate (R01354, EC 6.2.1.1). Catalysed by acetyl-CoA synthetase: L3V59_37810, L3V59_38060, L3V59_07060, acs, L3V59_25325.
Propanoyl phosphate <=> Propanoyl-CoA. Propanoyl-CoA + Orthophosphate <=> Propanoyl phosphate + CoA (R00921, EC 2.3.1.8). Catalysed by phosphate acetyltransferase: L3V59_32135, L3V59_44105, pta (L3V59_18730).
Thiamin diphosphate + 2-Oxobutanoate => 2-(alpha-Hydroxypropyl)thiamine diphosphate. 2-Oxobutanoate + Thiamin diphosphate <=> 2-(alpha-Hydroxypropyl)thiamine diphosphate + CO2 (R10996, EC 1.2.4.4). Catalysed by 2-oxoisovalerate dehydrogenase E1 component subunit alpha: L3V59_06665; 2-oxoisovalerate dehydrogenase E1 component subunit beta: L3V59_06670.
2-(alpha-Hydroxypropyl)thiamine diphosphate + Enzyme N6-(lipoyl)lysine <=> Enzyme N6-(S-propyldihydrolipoyl)lysine + Thiamin diphosphate (R10997, EC 1.2.4.4). Catalysed by 2-oxoisovalerate dehydrogenase E1 component subunit alpha: L3V59_06665; 2-oxoisovalerate dehydrogenase E1 component subunit beta: L3V59_06670.
Enzyme N6-(S-propyldihydrolipoyl)lysine => Enzyme N6-(dihydrolipoyl)lysine + Propanoyl-CoA. Propanoyl-CoA + Enzyme N6-(dihydrolipoyl)lysine <=> CoA + Enzyme N6-(S-propyldihydrolipoyl)lysine (R10998, EC 2.3.1.168). Catalysed by 2-oxoisovalerate dehydrogenase E2 component (dihydrolipoyl transacylase): L3V59_06675.
Enzyme N6-(dihydrolipoyl)lysine => Enzyme N6-(lipoyl)lysine. Enzyme N6-(dihydrolipoyl)lysine + NAD+ <=> Enzyme N6-(lipoyl)lysine + NADH + H+ (R07618, EC 1.8.1.4). Catalysed by dihydrolipoyl dehydrogenase: lpdA (L3V59_06680), lpdA (L3V59_08205), lpdA (L3V59_12220).
Propanoate <=> Propanoyl phosphate. ATP + Propanoate <=> ADP + Propanoyl phosphate (R01353, EC 2.7.2.1). Catalysed by acetate kinase: L3V59_32140, L3V59_41555, L3V59_44055, L3V59_44110.
Propenoyl-CoA => Propanoyl-CoA. Propanoyl-CoA + NADP+ <=> Propenoyl-CoA + NADPH + H+ (R00919, EC 1.3.1.-). Catalysed by acrylyl-CoA reductase (NADPH): L3V59_27955.
3-Oxopropanoate <=> beta-Alanine. L-Alanine + 3-Oxopropanoate <=> Pyruvate + beta-Alanine (R00907, EC 2.6.1.18). Catalysed by beta-alanine--pyruvate transaminase: L3V59_20420.
beta-Alanine <=> 3-Oxopropanoate. beta-Alanine + 2-Oxoglutarate <=> 3-Oxopropanoate + L-Glutamate (R00908, EC 2.6.1.19). Catalysed by 4-aminobutyrate aminotransferase: L3V59_27800.
Acetyl-CoA => Malonyl-CoA. ATP + Acetyl-CoA + HCO3- <=> ADP + Orthophosphate + Malonyl-CoA (R00742, EC 6.4.1.2). Catalysed by acetyl-CoA carboxylase, biotin carboxylase subunit: accC (L3V59_02835); acetyl-CoA carboxylase carboxyl transferase subunit alpha: L3V59_11890; acetyl-CoA carboxylase carboxyl transferase subunit beta: accD (L3V59_34790); acetyl-CoA carboxylase biotin carboxyl carrier protein: accB (L3V59_02840).
(S)-Methylmalonyl-CoA => Propanoyl-CoA. (S)-Methylmalonyl-CoA <=> Propanoyl-CoA + CO2 (R00923, EC 4.1.1.-). Catalysed by methylmalonyl-CoA decarboxylase: scpB (L3V59_04565).
(S)-Methylmalonate semialdehyde => Propanoyl-CoA. (S)-Methylmalonate semialdehyde + CoA + NAD+ <=> Propanoyl-CoA + CO2 + NADH + H+ (R00935, EC 1.2.1.27). Catalysed by malonate-semialdehyde dehydrogenase (acetylating) / methylmalonate-semialdehyde dehydrogenase: L3V59_07810, L3V59_18530, L3V59_20425, L3V59_25320.
Succinate <=> Succinyl-CoA. ATP + Succinate + CoA <=> ADP + Orthophosphate + Succinyl-CoA (R00405, EC 6.2.1.5). Catalysed by succinyl-CoA synthetase alpha subunit: sucD (L3V59_15175); succinyl-CoA synthetase beta subunit: sucC (L3V59_15180).
Glycerone phosphate => Methylglyoxal. Glycerone phosphate <=> Methylglyoxal + Orthophosphate (R01016, EC 4.2.3.3). Catalysed by methylglyoxal synthase: L3V59_13395.

## Modules complete in this genome
Methylcitrate cycle (M00982)
